# Mycobacterium paraintracellulare JCM 30622

Carbohydrate-active enzymes of this genome, by CAZy family (locus or protein name [GenBank protein]).
Taxonomy ID: 1138383
Lineage: cellular organisms; Bacteria; Bacillati; Actinomycetota; Actinomycetes; Mycobacteriales; Mycobacteriaceae; Mycobacterium; Mycobacterium avium complex (MAC)
Glycoside Hydrolases (GH) in 41 proteins; GlycosylTransferases (GT) in 53 proteins; Carbohydrate Esterases (CE) in 18 proteins; Carbohydrate-Binding Modules (CBM) in 4 proteins

GH3
  MPRI_15450 [BBY69358.1]
  MPRI_16250 (BglS) [BBY69438.1]
GH5
  MPRI_21590 [BBY69972.1]
  MPRI_39890 [BBY71802.1]
GH6
  MPRI_21540 (Cela1) [BBY69967.1]
GH13
  MPRI_33960 (AglA) [BBY71209.1]
  MPRI_17290 (TreS) [BBY69542.1]
  MPRI_32480 (GlgE) [BBY71061.1]
  MPRI_49890 (TreY) [BBY72802.1]
  MPRI_43910 [BBY72204.1]
GH15
  MPRI_34700 [BBY71283.1]
  MPRI_48720 [BBY72685.1]
GH16
  MPRI_43140 [BBY72127.1]
  MPRI_14690 [BBY69282.1]
GH38
  MPRI_11360 [BBY68949.1]
GH57
  MPRI_04350 [BBY68248.1]
GH65
  MPRI_09660 [BBY68779.1]
GH76
  MPRI_14130 [BBY69226.1]
GH77
  MPRI_44840 (MalQ) [BBY72297.1]
GH92
  MPRI_11710 [BBY68984.1]
GH172
  MPRI_21930 [BBY70006.1]
GH178
  MPRI_43050 [BBY72118.1]
GH183
  MPRI_27950 [BBY70608.1]
  MPRI_22220 [BBY70035.1]
  MPRI_21580 [BBY69971.1]
GHnc
  MPRI_29300 (LpqU) [BBY70743.1]
  MPRI_24780 [BBY70291.1]
  MPRI_34160 [BBY71229.1]
  MPRI_43720 (fragment) [BBY72185.1]
  MPRI_31450 [BBY70958.1]
  MPRI_46400 [BBY72453.1]
  MPRI_03740 [BBY68187.1]
  MPRI_18390 [BBY69652.1]
  MPRI_27530 [BBY70566.1]
  MPRI_33520 [BBY71165.1]
  MPRI_42340 [BBY72047.1]
  MPRI_43020 [BBY72115.1]
GT1
  MPRI_30030 (fragment) [BBY70816.1]
  MPRI_01980 [BBY68011.1]
  MPRI_50520 [BBY72865.1]
  MPRI_28950 (CpsF) (fragment) [BBY70708.1]
  MPRI_04560 [BBY68269.1]
  MPRI_42950 (fragment) [BBY72108.1]
  MPRI_50480 [BBY72861.1]
  MPRI_28960 (fragment) [BBY70709.1]
  MPRI_50530 [BBY72866.1]
GT2
  MPRI_50440 [BBY72857.1]
  MPRI_20850 (Glft2) [BBY69898.1]
  MPRI_12200 [BBY69033.1]
  MPRI_41590 [BBY71972.1]
  MPRI_23260 [BBY70139.1]
  MPRI_50320 [BBY72845.1]
  MPRI_08340 (WbbL) [BBY68647.1]
  MPRI_13660 [BBY69179.1]
  MPRI_10980 [BBY68911.1]
  MPRI_21140 [BBY69927.1]
GT4
  MPRI_12760 (MshA) [BBY69089.1]
  MPRI_15760 [BBY69389.1]
  MPRI_50470 [BBY72860.1]
  MPRI_43030 [BBY72116.1]
  MPRI_12000 (Pimb_1) [BBY69013.1]
  MPRI_00540 (PimA) [BBY67867.1]
  MPRI_28900 [BBY70703.1]
  MPRI_06460 [BBY68459.1]
  MPRI_31320 (GlgA) [BBY70945.1]
  MPRI_26360 [BBY70449.1]
  MPRI_38740 [BBY71687.1]
  MPRI_40340 (Pimb_2) [BBY71847.1]
  MPRI_04360 [BBY68249.1]
GT20
  MPRI_24630 (OtsA) [BBY70276.1]
GT28
  MPRI_40640 (MurG) [BBY71877.1]
GT35
  MPRI_32490 (GlgP) [BBY71062.1]
GT39
  MPRI_28780 (PmT) [BBY70691.1]
GT51
  MPRI_22630 (Pona2) [BBY70076.1]
  MPRI_19360 (Pona1) [BBY69749.1]
GT53
  MPRI_21020 (EmbA) [BBY69915.1]
  MPRI_21060 (EmbC) [BBY69919.1]
  MPRI_21010 (EmbB) [BBY69914.1]
GT81
  MPRI_31290 (GpgS) [BBY70942.1]
GT83
  MPRI_49150 [BBY72728.1]
GT85
  MPRI_21070 (AftA) [BBY69920.1]
GT87
  MPRI_40410 [BBY71854.1]
  MPRI_30810 (PimE) [BBY70894.1]
GT89
  MPRI_20880 (AftB) [BBY69901.1]
GT119
  MPRI_40630 (FtsW) [BBY71876.1]
  MPRI_18870 (RodA) [BBY69700.1]
GTnc
  MPRI_01360 [BBY67949.1]
  MPRI_28970 [BBY70710.1]
GTnc+GT4
  MPRI_28980 [BBY70711.1]
CE1
  MPRI_17250 (FbpC) [BBY69538.1]
  MPRI_20890 (FbpA) [BBY69902.1]
  MPRI_20900 (Mpt51) [BBY69903.1]
  MPRI_43700 (FbpB) [BBY72183.1]
CE4
  MPRI_29960 [BBY70809.1]
CE5
  MPRI_43070 (Cut2) [BBY72120.1]
  MPRI_42830 [BBY72096.1]
  MPRI_17660 [BBY69579.1]
  MPRI_10160 [BBY68829.1]
  MPRI_10170 (Cut4) (fragment) [BBY68830.1]
  MPRI_39350 [BBY71748.1]
  MPRI_21990 (Cut5) [BBY70012.1]
  MPRI_42500 [BBY72063.1]
  MPRI_08970 [BBY68710.1]
  MPRI_42560 [BBY72069.1]
CE9
  MPRI_09230 (NagA) [BBY68736.1]
CE14
  MPRI_29850 (McA) [BBY70798.1]
  MPRI_30920 (MshB) [BBY70905.1]
CBM48+GH13
  MPRI_49900 (TreZ) [BBY72803.1]
  MPRI_49880 (Glgx_2) [BBY72801.1]
  MPRI_32470 (GlgB) [BBY71060.1]
  MPRI_06780 (Glgx_1) [BBY68491.1]